Pathway: Toluene degradation - Rhodoferax sp. WC2427
KEGG pathway rhof00623
Organism: Rhodoferax sp. WC2427 (Prokaryotes > Bacteria > Betaproteobacteria > Rhodoferax)
Derived from the reference map by orthology, which does not show that the pathway is active here.
Class: Metabolism > Xenobiotics biodegradation and metabolism

Reactions
* Benzaldehyde => Benzoate. Benzaldehyde + NAD+ + H2O <=> Benzoate + NADH + H+ (R01419, EC 1.2.1.28). Catalysed by benzaldehyde dehydrogenase (NAD): AB3G31_22000.
* 3-Hydroxybenzaldehyde => 3-Hydroxybenzoate. 3-Hydroxybenzaldehyde + NAD+ + H2O <=> 3-Hydroxybenzoate + NADH + H+ (R07667, EC 1.2.1.28). Catalysed by benzaldehyde dehydrogenase (NAD): AB3G31_22000.
* 4-Hydroxybenzaldehyde => 4-Hydroxybenzoate. 4-Hydroxybenzaldehyde + NAD+ + H2O <=> 4-Hydroxybenzoate + NADH + H+ (R01293, EC 1.2.1.28). Catalysed by benzaldehyde dehydrogenase (NAD): AB3G31_22000.
* 4-Methylcatechol => 3-Methyl-cis,cis-hexadienedioate. 4-Methylcatechol + Oxygen <=> 3-Methyl-cis,cis-hexadienedioate (R05299, EC 1.13.11.1). Catalysed by catechol 1,2-dioxygenase: AB3G31_14800.
* 3-Methyl-cis,cis-hexadienedioate => 4-Methylmuconolactone. 4-Methylmuconolactone <=> 3-Methyl-cis,cis-hexadienedioate (R05300, EC 5.5.1.1). Catalysed by muconate cycloisomerase: AB3G31_14790.
* 3-Methyl-cis,cis-hexadienedioate <=> 3-Methylmuconolactone (R09229, EC 5.5.1.1). Catalysed by muconate cycloisomerase: AB3G31_14790.
* 3-Chloro-2-methyldienelactone => 3-Chloro-2-methylmaleylacetate. 3-Chloro-2-methyldienelactone + H2O <=> 3-Chloro-2-methylmaleylacetate (R09220, EC 3.1.1.45). Catalysed by carboxymethylenebutenolidase: AB3G31_01110, AB3G31_02040, AB3G31_08735.
* 2-Chloro-5-methyl-cis-dienelactone => 2-Chloro-5-methylmaleylacetate. 2-Chloro-5-methyl-cis-dienelactone + H2O <=> 2-Chloro-5-methylmaleylacetate (R09222, EC 3.1.1.45). Catalysed by carboxymethylenebutenolidase: AB3G31_01110, AB3G31_02040, AB3G31_08735.
* 2-Chloro-5-methylmaleylacetate => 5-Methylmaleylacetate. 2-Chloro-5-methylmaleylacetate + NADH + H+ <=> 5-Methylmaleylacetate + NAD+ + Hydrochloric acid (R09223, EC 1.3.1.32). Catalysed by maleylacetate reductase: AB3G31_03235.
* 5-Methylmaleylacetate => 2-Methyl-3-oxoadipate. 5-Methylmaleylacetate + NADH + H+ <=> 2-Methyl-3-oxoadipate + NAD+ (R09224, EC 1.3.1.32). Catalysed by maleylacetate reductase: AB3G31_03235.
